# Cell division > peroxisome de novo formation > PEX3-recruiting component PEX16

Organism: Arabidopsis thaliana
Source: MapMan bin assignment (MapMan store resource 532)

Genes assigned to this bin (1):
- SSE1 (shrunken seed protein (SSE1))

Identifier: 13.7.3
Parent bin: Cell division > peroxisome de novo formation
